Organism: Tripterygium wilfordii
Source: MapMan bin assignment (PLAZA 5.0)

Genes assigned to this bin (9):
TWI63G1167, TWI14G0276, TWI38G0519, TWI59G0660, TWI56G0869, TWI36G1320, TWI38G2110, TWI38G1346, TWI38G0741

MapMan bin: Chromatin organisation > post-translational histone modification > histone lysine methylation > JmjC group histone demethylase activities > histone demethylase (KDM3)
Identifier: 12.3.3.8.1
Parent bin: Chromatin organisation > post-translational histone modification > histone lysine methylation > JmjC group histone demethylase activities
